A KEGG organism pathway
Organism: Roseobacter fucihabitans (Prokaryotes > Bacteria > Alphaproteobacteria > Roseobacter)
Derived from the reference map by orthology, which does not show that the pathway is active here.

[Reactions]
* 3-Hydroxy-3-(4-methylpent-3-en-1-yl)glutaryl-CoA => 7-Methyl-3-oxo-6-octenoyl-CoA. 3-Hydroxy-3-(4-methylpent-3-en-1-yl)glutaryl-CoA <=> 7-Methyl-3-oxo-6-octenoyl-CoA + Acetate (R08090, EC 4.1.3.4). Catalysed by hydroxymethylglutaryl-CoA lyase: liuE (ROLI_012030).
* (2E)-5-Methylhexa-2,4-dienoyl-CoA => 3-Hydroxy-5-methylhex-4-enoyl-CoA. (2E)-5-Methylhexa-2,4-dienoyl-CoA + H2O <=> 3-Hydroxy-5-methylhex-4-enoyl-CoA (R08093, EC 4.2.1.17). Catalysed by 3-hydroxyacyl-CoA dehydrogenase / enoyl-CoA hydratase / 3-hydroxybutyryl-CoA epimerase: fadJ_2 (ROLI_032520).
* 3-Hydroxy-5-methylhex-4-enoyl-CoA => 5-Methyl-3-oxo-4-hexenoyl-CoA. 3-Hydroxy-5-methylhex-4-enoyl-CoA + NAD+ <=> 5-Methyl-3-oxo-4-hexenoyl-CoA + NADH + H+ (R08094, EC 1.1.1.35). Catalysed by 3-hydroxyacyl-CoA dehydrogenase / enoyl-CoA hydratase / 3-hydroxybutyryl-CoA epimerase: fadJ_2.
* cis-2-Methyl-5-isopropylhexa-2,5-dienoyl-CoA => 3-Hydroxy-2,6-dimethyl-5-methylene-heptanoyl-CoA. cis-2-Methyl-5-isopropylhexa-2,5-dienoyl-CoA + H2O <=> 3-Hydroxy-2,6-dimethyl-5-methylene-heptanoyl-CoA (R06411, EC 4.2.1.17). Catalysed by 3-hydroxyacyl-CoA dehydrogenase / enoyl-CoA hydratase / 3-hydroxybutyryl-CoA epimerase: fadJ_2.
* trans-2-Methyl-5-isopropylhexa-2,5-dienoyl-CoA => 3-Hydroxy-2,6-dimethyl-5-methylene-heptanoyl-CoA. trans-2-Methyl-5-isopropylhexa-2,5-dienoyl-CoA + H2O <=> 3-Hydroxy-2,6-dimethyl-5-methylene-heptanoyl-CoA (R06412, EC 4.2.1.17). Catalysed by 3-hydroxyacyl-CoA dehydrogenase / enoyl-CoA hydratase / 3-hydroxybutyryl-CoA epimerase: fadJ_2.

This pathway is Pinene, camphor and geraniol degradation - Roseobacter fucihabitans.
KEGG pathway rfu00907
Class: Metabolism > Metabolism of terpenoids and polyketides
